Organism: Chondrus crispus
Source: MapMan bin assignment (Mercator4 X4, Ensembl Plants 39)

Genes assigned to this bin (2):
- CHC_T00008325001 (Lysophosphatidic acid acyltransferase)
- CHC_T00008713001 (1-acyl-sn-glycerol-3-phosphate acyltransferase)

MapMan bin: Lipid metabolism > glycerolipid synthesis > phosphatidic acid > 1-acylglycerol-3-phosphate O-acyltransferase
Identifier: 5.2.1.3
Parent bin: Lipid metabolism > glycerolipid synthesis > phosphatidic acid
